A KEGG organism pathway
Organism: Nitratifractor salsuginis (Prokaryotes > Bacteria > Campylobacterota > Nitratifractor)
Projected from a reference pathway through KEGG orthologs, so not all of it need apply to this organism.

## Reaction sequence 1
1. L-Glutamate => L-Glutamyl-tRNA(Glu). tRNA(Glu) + L-Glutamate + ATP <=> L-Glutamyl-tRNA(Glu) + Diphosphate + AMP (R05578, EC 6.1.1.17). Catalysed by glutamyl-tRNA synthetase: Nitsa_1315, Nitsa_1987.
2. L-Glutamyl-tRNA(Glu) => (S)-4-Amino-5-oxopentanoate. L-Glutamyl-tRNA(Glu) + NADPH + H+ <=> (S)-4-Amino-5-oxopentanoate + tRNA(Glu) + NADP+ (R04109, EC 1.2.1.70). Catalysed by glutamyl-tRNA reductase: Nitsa_0900.
3. (S)-4-Amino-5-oxopentanoate => 5-Aminolevulinate. 5-Aminolevulinate <=> (S)-4-Amino-5-oxopentanoate (R02272, EC 5.4.3.8). Catalysed by glutamate-1-semialdehyde 2,1-aminomutase: Nitsa_0744.
4. 5-Aminolevulinate => Porphobilinogen. 2 5-Aminolevulinate <=> Porphobilinogen + 2 H2O (R00036, EC 4.2.1.24). Catalysed by porphobilinogen synthase: Nitsa_1920.
5. Porphobilinogen => Hydroxymethylbilane. 4 Porphobilinogen + H2O <=> Hydroxymethylbilane + 4 Ammonia (R00084, EC 2.5.1.61). Catalysed by hydroxymethylbilane synthase: Nitsa_0904.
6. Hydroxymethylbilane => Uroporphyrinogen III. Hydroxymethylbilane <=> Uroporphyrinogen III + H2O (R03165, EC 4.2.1.75). Catalysed by uroporphyrinogen-III synthase: Nitsa_0456.
7. Uroporphyrinogen III => Coproporphyrinogen III. Uroporphyrinogen III <=> Coproporphyrinogen III + 4 CO2 (R03197, EC 4.1.1.37). Catalysed by uroporphyrinogen decarboxylase: Nitsa_1010.
8. Coproporphyrinogen III => Protoporphyrinogen IX. Coproporphyrinogen III + 2 S-Adenosyl-L-methionine <=> Protoporphyrinogen IX + 2 CO2 + 2 L-Methionine + 2 5'-Deoxyadenosine (R06895, EC 1.3.98.3). Catalysed by oxygen-independent coproporphyrinogen III oxidase: Nitsa_0259.
9. Protoporphyrinogen IX => Protoporphyrin. Protoporphyrinogen IX + 3 Acceptor <=> Protoporphyrin + 3 Reduced acceptor (R12605, EC 1.3.99.-). Catalysed by protoporphyrinogen IX oxidase: Nitsa_0728.
10. Protoporphyrin => Heme. Protoporphyrin + Fe2+ <=> Heme + 2 H+ (R00310, EC 4.98.1.1). Catalysed by protoporphyrin/coproporphyrin ferrochelatase: Nitsa_1107.

## Reaction sequence 2 (genes listed for only part of it)
1. L-Glutamyl-tRNA(Glu) => (S)-4-Amino-5-oxopentanoate. Reaction R04109 (Nitsa_0900), as in step 2 of reaction sequence 1.
2. (S)-4-Amino-5-oxopentanoate => 5-Aminolevulinate. Reaction R02272 (Nitsa_0744), as in step 3 of reaction sequence 1.
3. 5-Aminolevulinate => Porphobilinogen. Reaction R00036 (Nitsa_1920), as in step 4 of reaction sequence 1.
4. Porphobilinogen => Hydroxymethylbilane. Reaction R00084 (Nitsa_0904), as in step 5 of reaction sequence 1.
5. Hydroxymethylbilane => Uroporphyrinogen III. Reaction R03165 (Nitsa_0456), as in step 6 of reaction sequence 1.
6. Uroporphyrinogen III => Precorrin 2. 2 S-Adenosyl-L-methionine + Uroporphyrinogen III <=> 2 S-Adenosyl-L-homocysteine + Precorrin 2 (R03194, EC 2.1.1.107). Catalysed by uroporphyrin-III C-methyltransferase: Nitsa_1611.
7. Precorrin 2 => Sirohydrochlorin. Precorrin 2 + NAD+ <=> Sirohydrochlorin + NADH + H+ (R03947, EC 1.3.1.76). Catalysed by precorrin-2 dehydrogenase: Nitsa_1600.
8. Sirohydrochlorin => Siroheme. Reaction R02864. No gene is listed for this step.

## Further reactions
Coproporphyrin III => Fe-coproporphyrin III. Fe-coproporphyrin III + 2 H+ <=> Coproporphyrin III + Fe2+ (R11329, EC 4.99.1.9). Catalysed by protoporphyrin/coproporphyrin ferrochelatase: Nitsa_1107.
Siroheme => 12,18-Didecarboxysiroheme. Siroheme <=> 12,18-Didecarboxysiroheme + 2 CO2 (R12000, EC 4.1.1.111). Catalysed by siroheme decarboxylase: Nitsa_1609.
Uroporphyrinogen I => Coproporphyrinogen I. Uroporphyrinogen I <=> Coproporphyrinogen I + 4 CO2 (R04972, EC 4.1.1.37). Catalysed by uroporphyrinogen decarboxylase: Nitsa_1010.
Fe2+ => Fe3+. Oxygen + 4 Fe2+ + 4 H+ <=> 4 Fe3+ + 2 H2O (R00078, EC 1.16.3.1). Catalysed by bacterioferritin: Nitsa_0181.

This pathway is Porphyrin metabolism - Nitratifractor salsuginis.
KEGG pathway nsa00860
Class: Metabolism > Metabolism of cofactors and vitamins

Porphyrins are a group of chemical compounds with the backbone ring structure consisting of four linked pyrrole units. Metal complexes of porphyrins, as well as those of corrinoids with the one-carbon shorter ring structure, play important biological roles. They include iron-containing heme, magnesium-containing chlorophyll, nickel-containing coenzyme F430 and cobalt-containing cobamide (such as vitamin B12 coenzyme) as shown in this map.

## Modules complete in this genome
Heme biosynthesis, plants and bacteria, glutamate => heme (M00121)
